CTP biosynthesis via de novo pathway in Jhaorihella thermophila

Class: Pyrimidine metabolism. Proteins placed by automatic annotation (unreviewed entries).

Sub-pathway: UDP from UMP (UMPK route)
Step 1 of 1: UMP kinase (EC 2.7.4.22). Genes: pyrH (SAMN05421751_101471, A0A1H5SDH3)
  UMP + ATP = UDP + ADP [RHEA:24400]

Sub-pathway: CTP from UDP
Step 2 of 2: CTP synthase (glutamine hydrolyzing) (EC 6.3.4.2). Genes: pyrG (SAMN05421751_1074, A0A1H5VXV6)
  UTP + L-glutamine + ATP + H2O = CTP + L-glutamate + ADP + phosphate + 2 H(+) [RHEA:26426]
  UTP + NH4(+) + ATP = CTP + ADP + phosphate + 2 H(+) [RHEA:16597]
  L-glutamine + H2O = L-glutamate + NH4(+) [RHEA:15889]
